Organism: Hymenobacter roseosalivarius DSM 11622. Proteins placed by automatic annotation (unreviewed entries).

Sub-pathway: AMP from ADP
Step 1 of 1: adenylate kinase (EC 2.7.4.3). Genes: adk (SAMN00120144_0961, A0A1W1V9F3)
  AMP + ATP = 2 ADP [RHEA:12973]

Pathway: AMP biosynthesis via salvage pathway (purine metabolism) in Hymenobacter roseosalivarius DSM 11622.
